stachyose biosynthesis

Organism: Oropetium thomaeum
Source: OthomaeumCyc enzyme list, placed on PMN pathways by enzyme name (computationally predicted pathway/genome database)

Identifier: PWY-5337
Synonyms: raffinose biosynthesis
Pathway class: Oligosaccharide Biosynthesis
Evidence in the reference record: experimental
References: PMID 10334866, 11115877, 11846875, 15474032

Summary (from the reference record of this pathway):
General Information: Stachyose and raffinose are two members of the so-called 'raffinose series' of sucrosyl oligosaccharides (also known as raffinose family oligosaccharides, RFOs). Sucrosyl oligosaccharides represent a large portion of primary oligosaccharides in plants (defined as oligosaccharides synthesized by the action of a glycosyl transferase that mediates the transfer of a glycopyranosyl residue to either the glucopyranosyl or fructofuranosyl moiety of sucrose. They are differentiated from secondary oligosaccharides which are generated by the hydrolysis of higher oligosaccharides, polysaccharides or heterosides. For review, see ). Members of the raffinose series occur at least in traces in each plant family; it is one of the most widespread sucrosyl oligosaccharide series in flowering plants and might even be ubiquitous (see for review). This series comprises raffinose, stachyose, verbascose,ajugose (see also ajugose biosynthesis I (galactinol-dependent)) as well as several other compounds with a higher degree of polymerization (DP; the highest is a nonasaccharide; none of these higher-DP oligosaccharides in the series have not yet been named). The sugars of this series consist of α1,6-linked chains of D-galactose attached to the 6-glucosyl position of sucrose. They are synthesized in leaves, roots and tubers. Raffinose is usually found in all parts of the plants including seeds, unless another sucrosyl oligosaccharide series prevails. Stachyose is often the main oligosaccharide in storage organs although variations occur between species. Functionally, these soluble carbohydrates are used for carbon transport and storage by the plant, although they have also been reported as possibly acting as protective agents during maturation of drying seeds and during cold stress [PMID 12223781, 11115899]. Sugars of this series have long been considered as undesirable non-digestible factors that promote flatulence. Recently, however, it has been suggested that they might have beneficial effects on the gut microflora. Moreover, they have been suggested for non-food applications (organ preservation) [PMID 11308150]. Enzymes of the pathway: The first step of the biosynthesis starts with the formation of the unusual galactosyl donor galactinol. The enzyme allowing the formation of this compound is galactinol synthase, which catalyzes the transfer of a galactosyl residue from UDP-galactose onto myo-inositol [UDP-galactose:myo-inositol (1-α-D) galactosyltransferase]. Several enzymes with this activity have been characterized and purified. The only known function of galactinol is in the biosynthesis of RFOs; it has therefore been postulated that galactinol synthase might be the committed and regulatory step for the synthesis of these compounds. The following step consists in the transfer of galactosyl units from galactinol to sucrose to form raffinose, the first RFO of the series. The enzyme catalyzing this reaction is known as raffinose synthase (galactinol:sucrose 6-galactosyltransferase). Stachyose is formed by the additional incorporation of a galactosyl unit to raffinose by a stachyose synthase (galactinol:raffinose 6-galactosyltransferase).

Reaction steps:
1. UDP-α-D-galactose + myo-inositol => H+ + galactinol + UDP (EC 2.4.1.123; 2.4.1.123-RXN)
   no enzyme is linked to this step in the database
2. galactinol + sucrose => myo-inositol + raffinose (EC 2.4.1.82; 2.4.1.82-RXN)
   enzyme: raffinose synthase, encoded by Oropetium_20150105_17380, Oropetium_20150105_17382, Oropetium_20150105_07232, Oropetium_20150105_26753, Oropetium_20150105_04775
3. galactinol + raffinose => myo-inositol + stachyose (EC 2.4.1.67; 2.4.1.67-RXN)
   no enzyme is linked to this step in the database

Genes (5): Oropetium_20150105_17380, Oropetium_20150105_17382, Oropetium_20150105_07232, Oropetium_20150105_26753, Oropetium_20150105_04775
